Organism: Ferrimonas sediminum. Proteins placed by automatic annotation (unreviewed entries).

Sub-pathway: 1-deoxy-D-xylulose 5-phosphate from D-glyceraldehyde 3-phosphate and pyruvate
Step 1 of 1: 1-deoxy-D-xylulose-5-phosphate synthase (EC 2.2.1.7). Genes: dxs (SAMN04488540_12536, A0A1G9AVK4)
  D-glyceraldehyde 3-phosphate + pyruvate + H(+) = 1-deoxy-D-xylulose 5-phosphate + CO2 [RHEA:12605]

Pathway: 1-deoxy-D-xylulose 5-phosphate biosynthesis (metabolic intermediate biosynthesis) in Ferrimonas sediminum.
